Pathway: Valine, leucine and isoleucine biosynthesis - Thiomicrospira cyclica
KEGG pathway tcy00290
Organism: Thiomicrospira cyclica (Prokaryotes > Bacteria > other Gammaproteobacteria > Thiomicrospira)
Derived from the reference map by orthology, which does not show that the pathway is active here.
Class: Metabolism > Amino acid metabolism

Valine/isoleucine biosynthesis, pyruvate => valine / 2-oxobutanoate => isoleucine (module M00019, complete in this genome)
1. Pyruvate => (S)-2-Acetolactate. (S)-2-Acetolactate + CO2 <=> 2 Pyruvate (R00226, EC 2.2.1.6). Catalysed by acetolactate synthase I/II/III large subunit: Thicy_0249, Thicy_1179, Thicy_1658; acetolactate synthase I/III small subunit: Thicy_0250.
2. (S)-2-Acetolactate <=> 3-Hydroxy-3-methyl-2-oxobutanoic acid (R05071, EC 1.1.1.86). Catalysed by ketol-acid reductoisomerase: Thicy_0251.
3. 3-Hydroxy-3-methyl-2-oxobutanoic acid <=> (R)-2,3-Dihydroxy-3-methylbutanoate. (R)-2,3-Dihydroxy-3-methylbutanoate + NADP+ <=> 3-Hydroxy-3-methyl-2-oxobutanoic acid + NADPH + H+ (R04440, EC 1.1.1.86). Catalysed by ketol-acid reductoisomerase: Thicy_0251.
* Alternative to steps 2-3: (S)-2-Acetolactate => (R)-2,3-Dihydroxy-3-methylbutanoate. (R)-2,3-Dihydroxy-3-methylbutanoate + NADP+ <=> (S)-2-Acetolactate + NADPH + H+ (R04439, EC 1.1.1.86). Catalysed by ketol-acid reductoisomerase: Thicy_0251.
4. (R)-2,3-Dihydroxy-3-methylbutanoate => 3-Methyl-2-oxobutanoic acid. (R)-2,3-Dihydroxy-3-methylbutanoate <=> 3-Methyl-2-oxobutanoic acid + H2O (R04441, EC 4.2.1.9). Catalysed by dihydroxy-acid dehydratase: Thicy_0214.
5. 3-Methyl-2-oxobutanoic acid => L-Valine. L-Valine + 2-Oxoglutarate <=> 3-Methyl-2-oxobutanoic acid + L-Glutamate (R01214, EC 2.6.1.42). Catalysed by branched-chain amino acid aminotransferase: Thicy_1306.
6. New starting compound: 2-Oxobutanoate => (S)-2-Aceto-2-hydroxybutanoate. Pyruvate + 2-Oxobutanoate <=> (S)-2-Aceto-2-hydroxybutanoate + CO2 (R08648, EC 2.2.1.6). Catalysed by acetolactate synthase I/II/III large subunit: Thicy_0249, Thicy_1179, Thicy_1658; acetolactate synthase I/III small subunit: Thicy_0250.
7. (S)-2-Aceto-2-hydroxybutanoate <=> (R)-3-Hydroxy-3-methyl-2-oxopentanoate (R05069, EC 1.1.1.86). Catalysed by ketol-acid reductoisomerase: Thicy_0251.
8. (R)-3-Hydroxy-3-methyl-2-oxopentanoate <=> (R)-2,3-Dihydroxy-3-methylpentanoate. (R)-2,3-Dihydroxy-3-methylpentanoate + NADP+ <=> (R)-3-Hydroxy-3-methyl-2-oxopentanoate + NADPH + H+ (R05068, EC 1.1.1.86). Catalysed by ketol-acid reductoisomerase: Thicy_0251.
9. (R)-2,3-Dihydroxy-3-methylpentanoate => (S)-3-Methyl-2-oxopentanoic acid. (R)-2,3-Dihydroxy-3-methylpentanoate <=> (S)-3-Methyl-2-oxopentanoic acid + H2O (R05070, EC 4.2.1.9). Catalysed by dihydroxy-acid dehydratase: Thicy_0214.
10. (S)-3-Methyl-2-oxopentanoic acid => L-Isoleucine. L-Isoleucine + 2-Oxoglutarate <=> (S)-3-Methyl-2-oxopentanoic acid + L-Glutamate (R02199, EC 2.6.1.42). Catalysed by branched-chain amino acid aminotransferase: Thicy_1306.

Leucine biosynthesis, 2-oxoisovalerate => 2-oxoisocaproate (module M00432, complete in this genome)
1. 3-Methyl-2-oxobutanoic acid + Acetyl-CoA => alpha-Isopropylmalate. alpha-Isopropylmalate + CoA <=> Acetyl-CoA + 3-Methyl-2-oxobutanoic acid + H2O (R01213, EC 2.3.3.13). Catalysed by 2-isopropylmalate synthase: Thicy_0226.
2. alpha-Isopropylmalate <=> (2R,3S)-3-Isopropylmalate. alpha-Isopropylmalate <=> 2-Isopropylmaleate + H2O (R03968, EC 4.2.1.33). Catalysed by 3-isopropylmalate/(R)-2-methylmalate dehydratase large subunit: Thicy_0616; 3-isopropylmalate/(R)-2-methylmalate dehydratase small subunit: Thicy_0617. Then: (2R,3S)-3-Isopropylmalate <=> 2-Isopropylmaleate + H2O (R04001, EC 4.2.1.33). Catalysed by 3-isopropylmalate/(R)-2-methylmalate dehydratase large subunit: Thicy_0616; 3-isopropylmalate/(R)-2-methylmalate dehydratase small subunit: Thicy_0617.
3. (2R,3S)-3-Isopropylmalate => 4-Methyl-2-oxopentanoate. (2R,3S)-3-Isopropylmalate + NAD+ <=> (2S)-2-Isopropyl-3-oxosuccinate + NADH + H+ (R04426, EC 1.1.1.85). Catalysed by 3-isopropylmalate dehydrogenase: Thicy_0618. Then: 4-Methyl-2-oxopentanoate + CO2 <=> (2S)-2-Isopropyl-3-oxosuccinate (R01652). Non-enzymatic.

Isoleucine biosynthesis, pyruvate => 2-oxobutanoate (module M00535, partly present)
1. Pyruvate => (R)-2-Methylmalate. Reaction R07399. No gene is listed for this step.
2. (R)-2-Methylmalate => 2-Methylmaleate. (R)-2-Methylmalate <=> 2-Methylmaleate + H2O (R03896, EC 4.2.1.35). Catalysed by 3-isopropylmalate/(R)-2-methylmalate dehydratase large subunit: Thicy_0616; 3-isopropylmalate/(R)-2-methylmalate dehydratase small subunit: Thicy_0617.
3. 2-Methylmaleate => D-erythro-3-Methylmalate. 2-Methylmaleate + H2O <=> D-erythro-3-Methylmalate (R03898, EC 4.2.1.35). Catalysed by 3-isopropylmalate/(R)-2-methylmalate dehydratase large subunit: Thicy_0616; 3-isopropylmalate/(R)-2-methylmalate dehydratase small subunit: Thicy_0617.
4. D-erythro-3-Methylmalate => 2-Oxobutanoate. 2-Oxobutanoate + CO2 + NADH + H+ <=> D-erythro-3-Methylmalate + NAD+ (R00994, EC 1.1.1.85). Catalysed by 3-isopropylmalate dehydrogenase: Thicy_0618.

Further reactions
* L-Threonine => 2-Oxobutanoate. L-Threonine <=> 2-Oxobutanoate + Ammonia (R00996, EC 4.3.1.19). Catalysed by threonine dehydratase: Thicy_1069.
* L-Leucine <=> 4-Methyl-2-oxopentanoate. L-Leucine + 2-Oxoglutarate <=> 4-Methyl-2-oxopentanoate + L-Glutamate (R01090, EC 2.6.1.42). Catalysed by branched-chain amino acid aminotransferase: Thicy_1306.

Modules complete in this genome
* Valine/isoleucine biosynthesis, pyruvate => valine / 2-oxobutanoate => isoleucine (M00019)
* Isoleucine biosynthesis, threonine => 2-oxobutanoate => isoleucine (M00570)
* Leucine biosynthesis, 2-oxoisovalerate => 2-oxoisocaproate (M00432)
